A KEGG organism pathway
Organism: Pararhodospirillum photometricum (Prokaryotes > Bacteria > Alphaproteobacteria > Pararhodospirillum)
The steps and any description are KEGG's general ones. This genome's genes are matched to them by orthology.
Only part of this genome's gene assignments is listed here.

Genes
- 16S_rRNA: 16S ribosomal RNA [K01977]
- 23S_rRNA: 23S ribosomal RNA [K01980]
- rplA (RSPPHO_00016): large subunit ribosomal protein L1 [K02863]
- rplJ (RSPPHO_00015): large subunit ribosomal protein L10 [K02864]
- rplK (RSPPHO_00017): large subunit ribosomal protein L11 [K02867]
- rplM (RSPPHO_00701): large subunit ribosomal protein L13 [K02871]
- rplN (RSPPHO_01232): large subunit ribosomal protein L14 [K02874]
- rplO (RSPPHO_01241): large subunit ribosomal protein L15 [K02876]
- rplP (RSPPHO_01229): large subunit ribosomal protein L16 [K02878]
- rplQ (RSPPHO_01247): large subunit ribosomal protein L17 [K02879]
- rplR (RSPPHO_01238): large subunit ribosomal protein L18 [K02881]
- rplS (RSPPHO_02112): large subunit ribosomal protein L19 [K02884]
- rplB (RSPPHO_01225): large subunit ribosomal protein L2 [K02886]
- rplT (RSPPHO_02019): large subunit ribosomal protein L20 [K02887]
- rplU (RSPPHO_01889): large subunit ribosomal protein L21 [K02888]
- rplV (RSPPHO_01227): large subunit ribosomal protein L22 [K02890]
- rplW (RSPPHO_01224): large subunit ribosomal protein L23 [K02892]
- rplX (RSPPHO_01233): large subunit ribosomal protein L24 [K02895]
- rplY (RSPPHO_02929): large subunit ribosomal protein L25 [K02897]
- rpmA (RSPPHO_01890): large subunit ribosomal protein L27 [K02899]
- rpmB (RSPPHO_01634): large subunit ribosomal protein L28 [K02902]
- rpmC (RSPPHO_01230): large subunit ribosomal protein L29 [K02904]
- rplC (RSPPHO_01222): large subunit ribosomal protein L3 [K02906]
- rpmD (RSPPHO_01240): large subunit ribosomal protein L30 [K02907]
- rpmE (RSPPHO_00930): large subunit ribosomal protein L31 [K02909]
- rpmG (RSPPHO_00005): large subunit ribosomal protein L33 [K02913]
- rpmH (RSPPHO_01807): large subunit ribosomal protein L34 [K02914]
- rpmI (RSPPHO_02018): large subunit ribosomal protein L35 [K02916]
- rpmJ (RSPPHO_01937): large subunit ribosomal protein L36 [K02919]
- rplD (RSPPHO_01223): large subunit ribosomal protein L4 [K02926]
- rplE (RSPPHO_01234): large subunit ribosomal protein L5 [K02931]
- rplF (RSPPHO_01237): large subunit ribosomal protein L6 [K02933]
- rplL (RSPPHO_00014): large subunit ribosomal protein L7/L12 [K02935]
- rplI (RSPPHO_01434): large subunit ribosomal protein L9 [K02939]
- RSPPHO_02191: SSU ribosomal protein S1P [K02945]
- rpsJ (RSPPHO_01221): small subunit ribosomal protein S10 [K02946]
- rpsK (RSPPHO_01245): small subunit ribosomal protein S11 [K02948]
- rpsL (RSPPHO_00010): small subunit ribosomal protein S12 [K02950]
- rpsM (RSPPHO_01244): small subunit ribosomal protein S13 [K02952]
- rpsN (RSPPHO_01235): small subunit ribosomal protein S14 [K02954]
- rpsO (RSPPHO_00939): small subunit ribosomal protein S15 [K02956]
- rpsP (RSPPHO_02115): small subunit ribosomal protein S16 [K02959]
- rpsQ (RSPPHO_01231): small subunit ribosomal protein S17 [K02961]
- rpsR (RSPPHO_01432): small subunit ribosomal protein S18 [K02963]
- rpsS (RSPPHO_01226): small subunit ribosomal protein S19 [K02965]
- rpsB (RSPPHO_00145): small subunit ribosomal protein S2 [K02967]
- rpsT (RSPPHO_00825): small subunit ribosomal protein S20 [K02968]
- rpsU (RSPPHO_01885): small subunit ribosomal protein S21 [K02970]
- rpsC (RSPPHO_01228): small subunit ribosomal protein S3 [K02982]
- rpsD (RSPPHO_01962): small subunit ribosomal protein S4 [K02986]
- rpsE (RSPPHO_01239): small subunit ribosomal protein S5 [K02988]
- rpsF (RSPPHO_01431): small subunit ribosomal protein S6 [K02990]
- rpsG (RSPPHO_00009): small subunit ribosomal protein S7 [K02992]
- rpsH (RSPPHO_01236): small subunit ribosomal protein S8 [K02994]
- rpsI (RSPPHO_00702): small subunit ribosomal protein S9 [K02996]

This pathway is Ribosome - Pararhodospirillum photometricum.
KEGG pathway rpm03010
Class: Genetic Information Processing > Translation
